EMBL GEMs Bacillus azotoformans LMG 9581: Methylglyoxal Metabolism
Organism: Bacillus azotoformans LMG 9581
6 reactions and 7 genes.
The model file names no subsystems; reactions are grouped by the subsystem or pathway that their identifiers have in BiGG, VMH, KEGG or MetaCyc, so a group may be only a fragment of its pathway.

1. Hydroxyacylglutathione hydrolase (GLYOX), EC 3.1.2.6
   H2O + (R)-S-Lactoylglutathione => Reduced glutathione + H+ + D-Lactate  (cytosol)
   Genes: WP_003330309.1 or P9E47_RS03605 [WP_003332418_1] or WP_004432168.1

2. Methylglyoxal synthase (MGSA), EC 4.2.3.3
   Dihydroxyacetone phosphate => Methylglyoxal + Phosphate  (cytosol)
   Genes: mgsA [WP_003331126_1] or P9E47_RS06575 [WP_003331366_1] (can also be spontaneous)

3. Aldose reductase (methylglyoxal) (ALR2), EC 1.1.1.-
   H+ + Methylglyoxal + NADPH => Acetol + NADP+  (cytosol)
   Genes: WP_003331984.1

4. D-Lactaldehyde:NAD+ 1-oxidoreductase (LALDO2x), EC 1.1.1.79
   H+ + Methylglyoxal + NADH => D-Lactaldehyde + NAD+  (cytosol)
   Genes: P9E47_RS19545 [WP_003332096_1]

5. Lacaldehyde reductase (R-propane-1,2-diol forming) (LCARR), EC 1.1.1.77
   H+ + D-Lactaldehyde + NADH <=> (R)-Propane-1,2-diol + NAD+  (cytosol)

6. L-Lactaldehyde:NADP+ 1-oxidoreductase (LALDO3), EC 1.2.1.49
   H+ + Methylglyoxal + NADPH => L-Lactaldehyde + NADP+  (cytosol)

Genes: WP_003331984.1, WP_003330309.1, P9E47_RS03605, WP_004432168.1, P9E47_RS19545, mgsA, P9E47_RS06575